Organism: Canis familiaris

Inferred computationally, by protein orthology, from the curated human pathway; names of forms and residue numbers follow that pathway's proteins.

Steps, following the curated links (steps without a link are placed after those that make their inputs):

(1) IL36 binds IL1RL2
IL36B [extracellular region] + IL1RL2 [plasma membrane] -> IL36:IL1RL2 [plasma membrane]
Inhibitors (-): IL36RN [extracellular region]
Where:
  IL36:IL1RL2 = complex of IL36B, IL1RL2
References, PMID: 11466363, 25873772, 22315422, 25673295, 27307043
Next: step 2

(2) IL36:IL1RL2 binds IL1RAP-1
IL36:IL1RL2 + IL1RAP-1 -> IL36:IL1RL2:IL1RAP-1
Takes place in: plasma membrane
Inhibitors (-): IL36RN,IL1F10:IL1RL2
Where:
  IL36:IL1RL2:IL1RAP-1 = complex of IL36:IL1RL2, IL1RAP-1
  IL36RN,IL1F10:IL1RL2 = complex of IL36RA, IL38, IL1RL2
  IL36RA, IL38 = any of IL36RN, IL1F10
References, PMID: 14734551, 24355486

(3) IL36RN, IL1F10 bind IL1RL2
IL36RA, IL38 [extracellular region] + IL1RL2 [plasma membrane] -> IL36RN,IL1F10:IL1RL2 [plasma membrane]
References, PMID: 21848462, 22315422, 21965679, 21839423

Members (5): IL1F10, IL1RAP, IL1RL2, IL36B, IL36RN

These steps make up the pathway: Interleukin-36 pathway
Reactome R-CFA-9014826

Part of: Interleukin-1 family signaling

References, PMID: 25673295